L-glutamate biosynthesis via GLT pathway in Drosophila guanche

Class: Amino-acid biosynthesis. Proteins placed by automatic annotation (unreviewed entries).

Sub-pathway: L-glutamate from 2-oxoglutarate and L-glutamine (NAD(+) route)
Step 1 of 1: glutamate synthase (NADH) (EC 1.4.1.14). Genes: DGUA_6G009978 (A0A3B0KGL1)
  2 L-glutamate + NAD(+) = L-glutamine + 2-oxoglutarate + NADH + H(+) [RHEA:13753]
